Pathway: Sulfur metabolism - Canis lupus familiaris (dog)
KEGG pathway cfa00920
Organism: Canis lupus familiaris (dog) (Eukaryotes > Animals > Mammals > Carnivora)
The steps and any description are KEGG's general ones. This genome's genes are matched to them by orthology.
Class: Metabolism > Energy metabolism

Sulfur is an essential element for life and the metabolism of organic sulfur compounds plays an important role in the global sulfur cycle. Sulfur occurs in various oxidation states ranging from +6 in sulfate to -2 in sulfide (H2S). Sulfate reduction can occur in both an energy consuming assimilatory pathway and an energy producing dissimilatory pathway. The assimilatory pathway, which is found in a wide range of organisms, produces reduced sulfur compounds for the biosynthesis of S-containing amino acids and does not lead to direct excretion of sulfide. In the dissimilatory pathway, which is restricted to obligatory anaerobic bacterial and archaeal lineages, sulfate (or sulfur) is the terminal electron acceptor of the respiratory chain producing large quantities of inorganic sulfide. Both pathways start from the activation of sulfate by reaction with ATP to form adenylyl sulfate (APS). In the assimilatory pathway APS is converted to 3'-phosphoadenylyl sulfate (PAPS) and then reduced to sulfite, and sulfite is further reduced to sulfide by the assimilatory sulfite reductase. In the dissimilatory pathway APS is directly reduced to sulfite, and sulfite is further reduced to sulfide by the dissimilatory sulfite reductase. The capacity for oxidation of sulfur is quite widespread among bacteria and archaea, comprising phototrophs and chemolithoautotrophs. The SOX (sulfur-oxidation) system is a well-known sulfur oxidation pathway and is found in both photosynthetic and non-photosynthetic sulfur-oxidizing bacteria. Green sulfur bacteria and purple sulfur bacteria carry out anoxygenic photosynthesis with reduced sulfur compounds such as sulfide and elemental sulfur, as well as thiosulfate (in some species with the SOX system), as the electron donor for photoautotrophic growth. In some chemolithoautotrophic sulfur oxidizers (such as Thiobacillus denitrificans), it has been suggested that dissimilatory sulfur reduction enzymes operate in the reverse direction, forming a sulfur oxidation pathway from sulfite to APS and then to sulfate.

Reactions:
- Sulfate <=> Adenylyl sulfate. ATP + Sulfate <=> Diphosphate + Adenylyl sulfate (R00529, EC 2.7.7.4). Catalysed by 3'-phosphoadenosine 5'-phosphosulfate synthase: PAPSS1 (478504), PAPSS2 (486463).
- Adenylyl sulfate => 3'-Phosphoadenylyl sulfate. ATP + Adenylyl sulfate <=> ADP + 3'-Phosphoadenylyl sulfate (R00509, EC 2.7.1.25). Catalysed by 3'-phosphoadenosine 5'-phosphosulfate synthase: PAPSS1, PAPSS2.
- 3'-Phosphoadenylyl sulfate => Adenylyl sulfate. 3'-Phosphoadenylyl sulfate + H2O <=> Adenylyl sulfate + Orthophosphate (R00508, EC 3.1.3.7). Catalysed by 3'(2'), 5'-bisphosphate nucleotidase: BPNT1 (608525); Golgi-resident PAP phosphatase: BPNT2 (477890).
- Sulfite => Sulfate. Sulfite + Oxygen + H2O <=> Sulfate + Hydrogen peroxide (R00533, EC 1.8.3.1). Catalysed by sulfite oxidase: SUOX (481103).
- Hydrogen sulfide => S-Sulfanylglutathione. Hydrogen sulfide + Glutathione + Quinone <=> S-Sulfanylglutathione + Hydroquinone (R11929, EC 1.8.5.8). Catalysed by eukaryotic sulfide quinone oxidoreductase: SQOR (478289).
- S-Sulfanylglutathione => Sulfite. S-Sulfanylglutathione + Oxygen + H2O <=> Glutathione + Sulfite (R08678, EC 1.13.11.18). Catalysed by sulfur dioxygenase: ETHE1 (612416).
- Methanethiol => Hydrogen sulfide. Methanethiol + Oxygen + H2O <=> Hydrogen sulfide + Formaldehyde + Hydrogen peroxide (R01851, EC 1.8.3.4). Catalysed by methanethiol oxidase: SELENBP1 (475847).
- Thiosulfate => Sulfite. Thiosulfate + Cyanide ion <=> Sulfite + Thiocyanate (R01931, EC 2.8.1.1). Catalysed by thiosulfate/3-mercaptopyruvate sulfurtransferase: MPST (474515), TST (481275).
